# Carotenoid biosynthesis - Streptomyces tanashiensis
KEGG pathway staa00906
Organism: Streptomyces tanashiensis (Prokaryotes > Bacteria > Actinomycetota > Streptomyces)
Projected from a reference pathway through KEGG orthologs, so not all of it need apply to this organism.
Class: Metabolism > Metabolism of terpenoids and polyketides

Reactions
- Geranylgeranyl diphosphate => Prephytoene diphosphate. 2 Geranylgeranyl diphosphate <=> Diphosphate + Prephytoene diphosphate (R02065, EC 2.5.1.32). Catalysed by 15-cis-phytoene synthase: LDH80_00565, hpnD (LDH80_07710).
- Prephytoene diphosphate => 15-cis-Phytoene. Prephytoene diphosphate <=> Diphosphate + 15-cis-Phytoene (R04218, EC 2.5.1.32). Catalysed by 15-cis-phytoene synthase: LDH80_00565, hpnD.
- Prephytoene diphosphate => 15-cis-Phytoene. Prephytoene diphosphate <=> all-trans-Phytoene + Diphosphate (R07270, EC 2.5.1.32). Catalysed by 15-cis-phytoene synthase: LDH80_00565, hpnD.
